cGMP-PKG signaling pathway - Ochotona curzoniae (black-lipped pika)
KEGG pathway ocz04022
Organism: Ochotona curzoniae (black-lipped pika) (Eukaryotes > Animals > Mammals > Lagomorpha)
The steps and any description are KEGG's general ones. This genome's genes are matched to them by orthology.
Class: Environmental Information Processing > Signal transduction

[Interactions and regulation (reference wiring, genes placed by orthology)]
  AGTR1 group (AGTR1, EDNRA, ADRA1A, ADRA1B, ADRA1D, ADRA2A, ADRA2B, ADRA2C) activates GNAQ/GNA11 and GNA12/GNA13.
  AGTR1 group indirectly activates TRPC6.
  GNAQ/GNA11 activates PLCB2 group (PLCB2, PLCB3, PLCB1, PLCB4).
  PLCB2 group activates D-myo-Inositol 1,4,5-trisphosphate.
  D-myo-Inositol 1,4,5-trisphosphate activates ITPR1/ITPR2.
  GNA12/GNA13 indirectly activates RHOA/121150479 [RHOA].
  RHOA/121150479 [RHOA] activates ROCK1/ROCK2.
  ROCK1/ROCK2 inhibits PPP1CA group (PPP1CA, PPP1CC, PPP1CB, PPP1R12A) by phosphorylation.
  PPP1CA group inhibits MYL9 by phosphorylation.
  PPP3CA group (PPP3CA, PPP3CC, PPP3CB, PPP3R2, PPP3R1) activates NFATC1 group (NFATC1, NFATC2, NFATC3, NFATC4) by dephosphorylation.
  NFATC1 group binds MEF2A group (MEF2A, MEF2C, MEF2D, 121160424 [MEF2B]) and GATA4.
  NFATC1 group induces expression of NPPB and TRPC6.
  Calcium cation activates CALML3 group (CALML3, CALML5, CALML4, CALM1, CALM3, CALM2).
  CALML3 group activates MYLK2 group (MYLK2, MYLK3, MYLK4, MYLK, 121167758 [MYLK], 121167776 [MYLK]).
  MYLK2 group activates MYL9 by phosphorylation.
  NPPA activates NPR1.
  NPR1 activates 3',5'-Cyclic GMP.
  3',5'-Cyclic GMP activates PRKG1/PRKG2, CNGA1/CNGB1 and PDE2A.
  3',5'-Cyclic GMP inhibits PDE3A/PDE3B.
  PRKG1/PRKG2 activates SLC8A3/SLC8A2/SLC8A1, ATP1A3 group (ATP1A3, ATP1A1, ATP1B3, ATP1B1, ATP1B4, ATP1B2, 121171462 [ATP1A], 121171480 [ATP1A]) and ATP2B3 group (ATP2B3, ATP2B1, ATP2B4, ATP2B2).
  PRKG1/PRKG2 indirectly activates PRKCE.
  PRKG1/PRKG2 activates KCNMA1 group (KCNMA1, KCNMB1, KCNMB2, KCNMB3, KCNMB4), RGS2, IRAG1, PLN, CREB1 group (CREB1, ATF2, ATF4, CREB3, CREB3L1, CREB3L3, CREB3L4, CREB3L2, CREB5, ATF6B, 121168141 [ATF2], 121166463 [CREB3]), BAD, VASP/121153559 [VASP], RAF1 and PPP1CA group by phosphorylation.
  PRKG1/PRKG2 inhibits TRPC6, CACNA1C group (CACNA1C, CACNA1D, CACNA1F, CACNA1S, 121167446 [CACNA1C]) and PLCB2 group by phosphorylation.
  RGS2 indirectly inhibits GNAQ/GNA11.
  KCNMA1 group inhibits CACNA1C group.
  IRAG1 inhibits ITPR1/ITPR2.
  PLN binds ATP2A1/ATP2A2/ATP2A3.
  PRKCE activates KCNJ8.
  RAF1 activates MAP2K1/MAP2K2 by phosphorylation.
  MAP2K1/MAP2K2 activates MAPK3/MAPK1 by phosphorylation.
  NPPB activates NPR1.
  NPPC activates NPR2.
  NPR2 activates 3',5'-Cyclic GMP.
  ADCY1 group (ADCY1, ADCY2, ADCY3, ADCY4, ADCY5, ADCY6, ADCY7, ADCY8, ADCY9, 121167840 [ADCY9]) activates 3',5'-Cyclic AMP.
  Hydrogen peroxide indirectly activates PRKCE.
  PRKCE inhibits VDAC1 group (VDAC1, VDAC2, VDAC3, SLC25A4, SLC25A31, SLC25A5, PPIF, 121148060 [SLC25A4S]).
  INS activates INSR.
  INSR activates IRS1 group (IRS1, IRS2, IRS4, 121151851 [IRS3]).
  IRS1 group activates PIK3CG/PIK3R6/PIK3R5.
  PIK3CG/PIK3R6/PIK3R5 activates AKT3/AKT1/AKT2.
  AKT3/AKT1/AKT2 activates NOS3 by phosphorylation.
  NOS3 activates Nitric oxide.
  Nitric oxide activates GUCY1A1 group (GUCY1A1, GUCY1A2, GUCY1B1, 121163543 [GUCY1B]).
  GUCY1A1 group activates 3',5'-Cyclic GMP.
  KNG1 activates BDKRB2.
  BDKRB2 activates GNAI1 group (GNAI1, GNAI2, GNAI3, 121166495 [GNAI]).
  GNAI1 group activates PIK3CG/PIK3R6/PIK3R5.
  Adenosine activates ADORA1/121166662 [ADORA1].
  ADORA1/121166662 [ADORA1] activates GNAI1 group.
  OPRD1 activates GNAI1 group.
  ADRB1/ADRB2/ADRB3 activates GNAI1 group.
  GNAI1 group activates NOS3.

[Genes]
  MYLK2 (121157121): myosin-light-chain kinase [K00907; EC 2.7.11.18]
  MYLK3 (121158113): myosin-light-chain kinase [K00907; EC 2.7.11.18]
  MYLK4 (121158973): myosin-light-chain kinase [K00907; EC 2.7.11.18]
  121167758: myosin-light-chain kinase [K00907; EC 2.7.11.18]
  121167776: myosin-light-chain kinase [K00907; EC 2.7.11.18]
  MYLK (121171137): myosin-light-chain kinase [K00907; EC 2.7.11.18]
  ATP1A3 (121153569): (RefSeq) sodium/potassium-transporting ATPase subunit alpha-3 isoform X1 [K01539; EC 7.2.2.13]
  ATP1A1 (121168838): (RefSeq) sodium/potassium-transporting ATPase subunit alpha-1 isoform X1 [K01539; EC 7.2.2.13]
  121171462: sodium/potassium-transporting ATPase subunit alpha-2 isoform X1 [K01539; EC 7.2.2.13]
  121171480: sodium/potassium-transporting ATPase subunit alpha-4 [K01539; EC 7.2.2.13]
  ATP1B3 (121152610): (RefSeq) sodium/potassium-transporting ATPase subunit beta-3 isoform X1 [K01540]
  ATP1B1 (121161244): (RefSeq) sodium/potassium-transporting ATPase subunit beta-1 [K01540]
  ATP1B4 (121169198): (RefSeq) protein ATP1B4 isoform X1 [K01540]
  ATP1B2 (121169837): (RefSeq) sodium/potassium-transporting ATPase subunit beta-2 [K01540]
  BAD (121150199): Bcl-2-antagonist of cell death [K02158]
  CALML3 (121147970): (RefSeq) calmodulin-like protein 3 [K02183]
  CALML5 (121147978): (RefSeq) calmodulin-like protein 5 [K02183]
  CALML4 (121149239): (RefSeq) LOW QUALITY PROTEIN: calmodulin-like protein 4 [K02183]
  CALM1 (121152907): (RefSeq) calmodulin-1 isoform X1 [K02183]
  CALM3 (121154814): (RefSeq) calmodulin-3 [K02183]
  CALM2 (121164870): (RefSeq) calmodulin-2 [K02183]
  KNG1 (121171321): (RefSeq) kininogen-1 isoform X1 [K03898]
  BDKRB2 (121153098): bradykinin receptor B2 [K03916]
  ADRA1A (121146550): adrenergic receptor alpha-1A [K04135]
  ADRA1B (121153300): adrenergic receptor alpha-1B [K04136]
  ADRA1D (121157185): adrenergic receptor alpha-1D [K04137]
  ADRA2A (121163977): adrenergic receptor alpha-2A [K04138]
  ADRA2B (121165354): adrenergic receptor alpha-2B [K04139]
  ADRA2C (121146693): adrenergic receptor alpha-2C [K04140]
  ADRB1 (121164134): adrenergic receptor beta-1 [K04141]
  ADRB2 (121151558): adrenergic receptor beta-2 [K04142]
  ADRB3 (121149873): adrenergic receptor beta-3 [K04143]
  AGTR1 (121152731): (RefSeq) type-1 angiotensin II receptor [K04166]
  EDNRA (121147127): endothelin receptor type A [K04197]
  OPRD1 (121152329): delta-type opioid receptor [K04213]
  ADORA1 (121160103): adenosine receptor A1 [K04265]
  121166662: adenosine receptor A1 [K04265]
  GNA12 (121162806): (RefSeq) guanine nucleotide-binding protein subunit alpha-12 isoform X1 [K04346]
  PPP3CA (121147031): serine/threonine-protein phosphatase 2B catalytic subunit [K04348; EC 3.1.3.16]
  PPP3CC (121150397): serine/threonine-protein phosphatase 2B catalytic subunit [K04348; EC 3.1.3.16]
  PPP3CB (121153410): serine/threonine-protein phosphatase 2B catalytic subunit [K04348; EC 3.1.3.16]
  RAF1 (121166118): RAF proto-oncogene serine/threonine-protein kinase isoform X1 [K04366; EC 2.7.11.1]
  MAP2K1 (121149359): mitogen-activated protein kinase kinase 1 [K04368; EC 2.7.12.2]
  MAP2K2 (121163235): mitogen-activated protein kinase kinase 2 [K04369; EC 2.7.12.2]
  MAPK3 (121151568): (RefSeq) mitogen-activated protein kinase 3 [K04371; EC 2.7.11.24]
  MAPK1 (121171962): (RefSeq) mitogen-activated protein kinase 1 isoform X1 [K04371; EC 2.7.11.24]
  ATF4 (121160460): cyclic AMP-dependent transcription factor ATF-4 [K04374]
  NFATC1 (121159741): nuclear factor of activated T-cells, cytoplasmic 1 [K04446]
  ATF2 (121150679): cyclic AMP-dependent transcription factor ATF-2 [K04450]
  121168141: cyclic AMP-dependent transcription factor ATF-2 [K04450]
  MEF2C (121160318): MADS-box transcription enhancer factor 2C [K04454]
  AKT3 (121148020): RAC-gamma serine/threonine-protein kinase [K04456; EC 2.7.11.1]
  AKT1 (121152823): RAC-alpha serine/threonine-protein kinase isoform X1 [K04456; EC 2.7.11.1]
  AKT2 (121153647): RAC-beta serine/threonine-protein kinase isoform X1 [K04456; EC 2.7.11.1]
  121150479: transforming protein RhoA-like isoform X1 [K04513]
  RHOA (121165704): (RefSeq) transforming protein RhoA isoform X1 [K04513]
  ROCK1 (121152130): Rho-associated protein kinase 1 [K04514; EC 2.7.11.39]
  INS (121150300): insulin [K04526]
  INSR (121163108): (RefSeq) insulin receptor isoform X1 [K04527; EC 2.7.10.1]
  GNAI1 (121150320): (RefSeq) guanine nucleotide-binding protein G(i) subunit alpha-1 [K04630]
  GNAI2 (121165719): (RefSeq) guanine nucleotide-binding protein G(i) subunit alpha-2 isoform X1 [K04630]
  121166495: guanine nucleotide-binding protein G(i) subunit alpha-3-like [K04630]
  GNAI3 (121168818): (RefSeq) guanine nucleotide-binding protein G(i) subunit alpha-3 [K04630]
  GNAQ (121162037): (RefSeq) guanine nucleotide-binding protein G(q) subunit alpha isoform X1 [K04634]
  GNA11 (121163178): (RefSeq) guanine nucleotide-binding protein subunit alpha-11 [K04635]
  GNA13 (121162510): (RefSeq) guanine nucleotide-binding protein subunit alpha-13 isoform X1 [K04639]
  CACNA1C (121151018): voltage-dependent calcium channel L type alpha-1C [K04850]
  121167446: voltage-dependent calcium channel L type alpha-1C [K04850]
  CACNA1D (121165781): voltage-dependent calcium channel L type alpha-1D [K04851]
  CACNA1F (121170417): voltage-dependent calcium channel L type alpha-1F [K04853]
  CACNA1S (121159818): voltage-dependent calcium channel L type alpha-1S [K04857]
  KCNMA1 (121153516): potassium large conductance calcium-activated channel subfamily M alpha member 1 [K04936]
  KCNMB1 (121153960): potassium large conductance calcium-activated channel subfamily M beta member 1 [K04937]
  KCNMB2 (121171235): potassium large conductance calcium-activated channel subfamily M beta member 2 [K04938]
  KCNMB3 (121171188): potassium large conductance calcium-activated channel subfamily M beta member 3 [K04939]
  KCNMB4 (121157461): potassium large conductance calcium-activated channel subfamily M beta member 4 [K04941]
  CNGA1 (121146811): cyclic nucleotide gated channel alpha 1 [K04948]
  CNGB1 (121157802): cyclic nucleotide gated channel beta 1 [K04952]
  ITPR1 (121166067): inositol 1,4,5-triphosphate receptor type 1 [K04958]
  ITPR2 (121161141): inositol 1,4,5-triphosphate receptor type 2 [K04959]
  TRPC6 (121154256): transient receptor potential cation channel subfamily C member 6 [K04969]
  KCNJ8 (121148311): potassium inwardly-rectifying channel subfamily J member 8 [K05001]
  SLC8A3 (121153143): solute carrier family 8 (sodium/calcium exchanger) [K05849]
  SLC8A2 (121155093): solute carrier family 8 (sodium/calcium exchanger) [K05849]
  SLC8A1 (121164836): solute carrier family 8 (sodium/calcium exchanger) [K05849]
  ATP2B3 (121152494): P-type Ca2+ transporter type 2B [K05850; EC 7.2.2.10]
  ATP2B1 (121156958): P-type Ca2+ transporter type 2B [K05850; EC 7.2.2.10]
  ATP2B4 (121159963): P-type Ca2+ transporter type 2B [K05850; EC 7.2.2.10]
  ATP2B2 (121166104): P-type Ca2+ transporter type 2B [K05850; EC 7.2.2.10]
  PLN (121146198): phospholamban [K05852]
  ATP2A1 (121151581): P-type Ca2+ transporter type 2A [K05853; EC 7.2.2.10]
  ATP2A2 (121160885): P-type Ca2+ transporter type 2A [K05853; EC 7.2.2.10]
  ATP2A3 (121170483): P-type Ca2+ transporter type 2A [K05853; EC 7.2.2.10]
  PLCB2 (121148559): (RefSeq) 1-phosphatidylinositol 4,5-bisphosphate phosphodiesterase beta-2 isoform X1 [K05858; EC 3.1.4.11]
  PLCB3 (121150217): (RefSeq) 1-phosphatidylinositol 4,5-bisphosphate phosphodiesterase beta-3 isoform X1 [K05858; EC 3.1.4.11]
  PLCB1 (121157016): (RefSeq) 1-phosphatidylinositol 4,5-bisphosphate phosphodiesterase beta-1 isoform X1 [K05858; EC 3.1.4.11]
  PLCB4 (121157174): (RefSeq) 1-phosphatidylinositol 4,5-bisphosphate phosphodiesterase beta-4 isoform X1 [K05858; EC 3.1.4.11]
  VDAC1 (121150668): voltage-dependent anion channel protein 1 [K05862]
  SLC25A4 (121146363): solute carrier family 25 (mitochondrial adenine nucleotide translocator), member 4/5/6/31 [K05863]
  SLC25A31 (121147204): solute carrier family 25 (mitochondrial adenine nucleotide translocator), member 4/5/6/31 [K05863]
  121148060: solute carrier family 25 (mitochondrial adenine nucleotide translocator), member 4/5/6/31 [K05863]
  SLC25A5 (121169257): solute carrier family 25 (mitochondrial adenine nucleotide translocator), member 4/5/6/31 [K05863]
  CREB1 (121159431): cyclic AMP-responsive element-binding protein 1 [K05870]
  PPP3R2 (121144908): serine/threonine-protein phosphatase 2B regulatory subunit [K06268]
  PPP3R1 (121164911): serine/threonine-protein phosphatase 2B regulatory subunit [K06268]
  PPP1CA (121150085): (RefSeq) serine/threonine-protein phosphatase PP1-alpha catalytic subunit isoform X1 [K06269; EC 3.1.3.16]
  PPP1CC (121160876): (RefSeq) serine/threonine-protein phosphatase PP1-gamma catalytic subunit [K06269; EC 3.1.3.16]
  PPP1CB (121164777): (RefSeq) serine/threonine-protein phosphatase PP1-beta catalytic subunit isoform X1 [K06269; EC 3.1.3.16]
  PPP1R12A (121157151): protein phosphatase 1 regulatory subunit 12A [K06270]
  121153559: vasodilator-stimulated phosphoprotein isoform X1 [K06274]
  VASP (121166914): vasodilator-stimulated phosphoprotein isoform X1 [K06274]
  IRS2 (121163580): insulin receptor substrate 2 [K07187]
  PRKG1 (121153326): cGMP-dependent protein kinase 1 [K07376; EC 2.7.11.12]
  ADCY1 (121145781): adenylate cyclase 1 [K08041; EC 4.6.1.1]
  ADCY2 (121154425): adenylate cyclase 2 [K08042; EC 4.6.1.1]
  ADCY3 (121164722): adenylate cyclase 3 [K08043; EC 4.6.1.1]
  ADCY4 (121148746): adenylate cyclase 4 [K08044; EC 4.6.1.1]
  ADCY5 (121171163): adenylate cyclase 5 [K08045; EC 4.6.1.1]
  ADCY6 (121155232): adenylate cyclase 6 [K08046; EC 4.6.1.1]
  ADCY7 (121158099): adenylate cyclase 7 [K08047; EC 4.6.1.1]
  ADCY8 (121155949): adenylate cyclase 8 [K08048; EC 4.6.1.1]
  ADCY9 (121151714): adenylate cyclase 9 [K08049; EC 4.6.1.1]
  121167840: adenylate cyclase 9 [K08049; EC 4.6.1.1]
  CREB5 (121145888): cyclic AMP-responsive element-binding protein 5 [K09047]
  CREB3 (121144611): cyclic AMP-responsive element-binding protein 3 [K09048]
  CREB3L1 (121156555): cyclic AMP-responsive element-binding protein 3 [K09048]
  CREB3L3 (121163237): cyclic AMP-responsive element-binding protein 3 [K09048]
  121166463: cyclic AMP-responsive element-binding protein 3 [K09048]
  CREB3L4 (121168640): cyclic AMP-responsive element-binding protein 3 [K09048]
  CREB3L2 (121171000): cyclic AMP-responsive element-binding protein 3 [K09048]
  ATF6B (121161791): cyclic AMP-dependent transcription factor ATF-6 beta [K09049]
  GATA4 (121146536): GATA-binding protein 4 [K09183]
  MEF2A (121148859): MADS-box transcription enhancer factor 2A [K09260]
  121160424: MADS-box transcription enhancer factor 2B [K09261]
  MEF2D (121168881): (RefSeq) myocyte-specific enhancer factor 2D isoform X1 [K09262]
  PPIF (121153435): peptidyl-prolyl isomerase F (cyclophilin D) [K09565; EC 5.2.1.8]
  GUCY1A1 (121150418): guanylate cyclase soluble subunit alpha [K12318; EC 4.6.1.2]
  GUCY1A2 (121154080): guanylate cyclase soluble subunit alpha [K12318; EC 4.6.1.2]
  GUCY1B1 (121150419): guanylate cyclase soluble subunit beta [K12319; EC 4.6.1.2]
  121163543: guanylate cyclase soluble subunit beta [K12319; EC 4.6.1.2]
  NPR1 (121168427): atrial natriuretic peptide receptor 1 [K12323; EC 4.6.1.2]
  NPR2 (121144722): atrial natriuretic peptide receptor 2 [K12324; EC 4.6.1.2]
  NPPA (121161503): natriuretic peptide A [K12334]
  NPPB (121161358): natriuretic peptide B [K12335]
  NPPC (121151203): natriuretic peptide C [K12336]
  IRAG1 (121162223): inositol 1,4,5-triphosphate receptor-associated 1 [K12337]
  MYL9 (121157366): (RefSeq) myosin regulatory light polypeptide 9 isoform X1 [K12755]
  NOS3 (121170732): nitric-oxide synthase, endothelial [K13242; EC 1.14.13.39]
  PDE3B (121162205): cGMP-inhibited 3',5'-cyclic phosphodiesterase B [K13296; EC 3.1.4.17]
  PDE5A (121147142): cGMP-specific 3',5'-cyclic phosphodiesterase [K13762; EC 3.1.4.35]
  VDAC2 (121153428): voltage-dependent anion channel protein 2 [K15040]
  VDAC3 (121165530): voltage-dependent anion channel protein 3 [K15041]
  IRS1 (121158188): insulin receptor substrate 1 [K16172]
  NFATC2 (121157257): nuclear factor of activated T-cells, cytoplasmic 2 [K17332]
  NFATC3 (121157977): nuclear factor of activated T-cells, cytoplasmic 3 [K17333]
  NFATC4 (121148613): nuclear factor of activated T-cells, cytoplasmic 4 [K17334]
  ROCK2 (121164685): Rho-associated protein kinase 2 [K17388; EC 2.7.11.39]
  121151851: insulin receptor substrate 3 [K17445]
  IRS4 (121169504): insulin receptor substrate 4 [K17446]
  PRKCE (121164860): novel protein kinase C epsilon type [K18050; EC 2.7.11.13]
  RGS2 (121159919): regulator of G-protein signaling 2 [K18154]
  PDE2A (121145354): cGMP-dependent 3',5'-cyclic phosphodiesterase [K18283; EC 3.1.4.17]
  PDE3A (121148074): cGMP-inhibited 3',5'-cyclic phosphodiesterase A [K19021; EC 3.1.4.17]
  PRKG2 (121147234): cGMP-dependent protein kinase 2 [K19477; EC 2.7.11.12]
  PIK3CG (121171006): (RefSeq) phosphatidylinositol 4,5-bisphosphate 3-kinase catalytic subunit gamma isoform isoform X1 [K21289; EC 2.7.1.153]
  PIK3R6 (121169693): (RefSeq) phosphoinositide 3-kinase regulatory subunit 6 isoform X1 [K21290]
  PIK3R5 (121170348): (RefSeq) phosphoinositide 3-kinase regulatory subunit 5 isoform X1 [K21290]
